Organism: Hordeum vulgare
Source: MapMan bin assignment (PLAZA 5.0)

Heterodimer (11):
Horvu_MOREX_1H01G227100, Horvu_MOREX_2H01G063000, Horvu_MOREX_2H01G063100, Horvu_MOREX_2H01G063200, Horvu_MOREX_2H01G063400, Horvu_MOREX_2H01G063500, Horvu_MOREX_2H01G063700, Horvu_MOREX_2H01G064000, Horvu_MOREX_5H01G281600, Horvu_MOREX_5H01G281800, Horvu_MOREX_6H01G295000

Assembly (18):
Horvu_MOREX_1H01G236900, Horvu_MOREX_1H01G348500, Horvu_MOREX_2H01G050300, Horvu_MOREX_2H01G260100, Horvu_MOREX_2H01G464400, Horvu_MOREX_4H01G552300, Horvu_MOREX_5H01G357200, Horvu_MOREX_5H01G537100, Horvu_MOREX_5H01G648900, Horvu_MOREX_5H01G749800, Horvu_MOREX_6H01G012800, Horvu_MOREX_6H01G035600, Horvu_MOREX_6H01G107000, Horvu_MOREX_6H01G513600, Horvu_MOREX_7H01G033100, Horvu_MOREX_7H01G183700, Horvu_MOREX_7H01G198600, Horvu_MOREX_7H01G472000

Regulation (6):
Horvu_MOREX_1H01G215600, Horvu_MOREX_4H01G168100, Horvu_MOREX_4H01G179600, Horvu_MOREX_4H01G179700, Horvu_MOREX_5H01G380800, Horvu_MOREX_7H01G480000

MapMan bin: Photosynthesis > calvin cycle > ribulose-1,5-bisphosphat carboxylase/oxygenase (RuBisCo) activity
Identifier: 1.2.1
Parent bin: Photosynthesis > calvin cycle
Child terms with annotated genes: Photosynthesis > calvin cycle > ribulose-1,5-bisphosphat carboxylase/oxygenase (RuBisCo) activity > RuBisCo heterodimer (11); Photosynthesis > calvin cycle > ribulose-1,5-bisphosphat carboxylase/oxygenase (RuBisCo) activity > RuBisCo assembly (18); Photosynthesis > calvin cycle > ribulose-1,5-bisphosphat carboxylase/oxygenase (RuBisCo) activity > RuBisCo regulation (6)
